Phosphatidylethanolamine biosynthesis in Desulfosporosinus acididurans

Class: Phospholipid metabolism. Proteins placed by automatic annotation (unreviewed entries).

Sub-pathway: phosphatidylethanolamine from CDP-diacylglycerol
Step 2 of 2: phosphatidylserine decarboxylase (EC 4.1.1.65). Genes: psd (DEAC_c12470, A0A0J1IPF1)
  a 1,2-diacyl-sn-glycero-3-phospho-L-serine + H(+) = a 1,2-diacyl-sn-glycero-3-phosphoethanolamine + CO2 [RHEA:20828]
